Cell Envelope Biosynthesis in Coraliomargarita akajimensis DSM 45221
Subsystem of EMBL GEMs Coraliomargarita akajimensis DSM 45221, a genome-scale metabolic model of Coraliomargarita akajimensis DSM 45221. It holds 113 reactions and 38 genes.
The model file names no subsystems; reactions are grouped by the subsystem or pathway that their identifiers have in BiGG, VMH, KEGG or MetaCyc, so a group may be only a fragment of its pathway.

1. 3-oxoacyl-[acyl-carrier-protein] reductase (n-C4:0), EC 1.1.1.100
   Acetoacetyl-ACP + H+ + NADPH <=> (3R)-3-Hydroxyacyl-[acyl-carrier protein] + NADP+  (cytosol)
   Genes: WP_013043061.1 or WP_013044165.1 or WP_013044596.1

2. 3-hydroxyacyl-[acyl-carrier-protein] dehydratase (n-C4:0), EC 4.2.1.58
   (3R)-3-Hydroxyacyl-[acyl-carrier protein] => But-2-enoyl-[acyl-carrier protein] + H2O  (cytosol)
   Genes: WP_013043643.1

3. Enoyl-[acyl-carrier-protein] reductase (NADH) (n-C4:0), EC 2.3.1.-
   But-2-enoyl-[acyl-carrier protein] + H+ + NADH => Butyryl-ACP (n-C4:0ACP) + NAD+  (cytosol)
   Genes: WP_041746265.1 or WP_052293202.1

4. 3-oxoacyl-[acyl-carrier-protein] synthase (n-C6:0), EC 2.3.1.86
   Butyryl-ACP (n-C4:0ACP) + H+ + Malonyl-[acyl-carrier protein] => 3-Oxohexanoyl-[acyl-carrier protein] + Acyl carrier protein + CO2  (cytosol)
   Genes: WP_013043059.1 or WP_013043590.1 or WP_013044110.1 or WP_013044678.1

5. 3-oxoacyl-[acyl-carrier-protein] reductase (n-C6:0), EC 2.3.1.86
   3-Oxohexanoyl-[acyl-carrier protein] + H+ + NADPH <=> (R)-3-Hydroxyhexanoyl-[acyl-carrier protein] + NADP+  (cytosol)
   Genes: WP_013043061.1 or WP_013044165.1 or WP_013044596.1

6. 3-hydroxyacyl-[acyl-carrier-protein] dehydratase (n-C6:0), EC 4.2.1.59
   (R)-3-Hydroxyhexanoyl-[acyl-carrier protein] => H2O + Trans-Hex-2-enoyl-[acyl-carrier protein]  (cytosol)
   Genes: WP_013043643.1

7. Enoyl-[acyl-carrier-protein] reductase (NADH) (n-C6:0), EC 2.3.1.-
   H+ + NADH + Trans-Hex-2-enoyl-[acyl-carrier protein] => Hexanoyl-ACP (n-C6:0ACP) + NAD+  (cytosol)
   Genes: WP_041746265.1 or WP_052293202.1

8. 3-oxoacyl-[acyl-carrier-protein] synthase (n-C8:0), EC 2.3.1.86
   H+ + Hexanoyl-ACP (n-C6:0ACP) + Malonyl-[acyl-carrier protein] => 3-Oxooctanoyl-[acyl-carrier protein] + Acyl carrier protein + CO2  (cytosol)
   Genes: WP_013043059.1 or WP_013043590.1 or WP_013044110.1 or WP_013044678.1

9. 3-oxoacyl-[acyl-carrier-protein] reductase (n-C8:0), EC 2.3.1.86
   3-Oxooctanoyl-[acyl-carrier protein] + H+ + NADPH <=> (R)-3-Hydroxyoctanoyl-[acyl-carrier protein] + NADP+  (cytosol)
   Genes: WP_013043061.1 or WP_013044165.1 or WP_013044596.1

10. 3-hydroxyacyl-[acyl-carrier-protein] dehydratase (n-C8:0), EC 4.2.1.59
   (R)-3-Hydroxyoctanoyl-[acyl-carrier protein] => H2O + Trans-Oct-2-enoyl-[acyl-carrier protein]  (cytosol)
   Genes: WP_013043643.1

11. Enoyl-[acyl-carrier-protein] reductase (NADH) (n-C8:0), EC 2.3.1.-
   H+ + NADH + Trans-Oct-2-enoyl-[acyl-carrier protein] => NAD+ + Octanoyl-ACP (n-C8:0ACP)  (cytosol)
   Genes: WP_041746265.1 or WP_052293202.1

12. 3-oxoacyl-[acyl-carrier-protein] synthase (n-C10:0), EC 2.3.1.86
   H+ + Malonyl-[acyl-carrier protein] + Octanoyl-ACP (n-C8:0ACP) => 3-Oxodecanoyl-[acyl-carrier protein] + Acyl carrier protein + CO2  (cytosol)
   Genes: WP_013043059.1 or WP_013043590.1 or WP_013044110.1 or WP_013044678.1

13. 3-oxoacyl-[acyl-carrier-protein] reductase (n-C10:0), EC 2.3.1.86
   3-Oxodecanoyl-[acyl-carrier protein] + H+ + NADPH <=> (R)-3-Hydroxydecanoyl-[acyl-carrier protein] + NADP+  (cytosol)
   Genes: WP_013043061.1 or WP_013044165.1 or WP_013044596.1

14. 3-hydroxyacyl-[acyl-carrier-protein] dehydratase (n-C10:0), EC 4.2.1.59
   (R)-3-Hydroxydecanoyl-[acyl-carrier protein] => H2O + Trans-Dec-2-enoyl-[acyl-carrier protein]  (cytosol)
   Genes: WP_013043643.1

15. Enoyl-[acyl-carrier-protein] reductase (NADH) (n-C10:0), EC 2.3.1.-
   H+ + NADH + Trans-Dec-2-enoyl-[acyl-carrier protein] => Decanoyl-ACP (n-C10:0ACP) + NAD+  (cytosol)
   Genes: WP_041746265.1 or WP_052293202.1

16. 3-oxoacyl-[acyl-carrier-protein] synthase (n-C12:0), EC 2.3.1.86
   Decanoyl-ACP (n-C10:0ACP) + H+ + Malonyl-[acyl-carrier protein] => 3-Oxododecanoyl-[acyl-carrier protein] + Acyl carrier protein + CO2  (cytosol)
   Genes: WP_013043059.1 or WP_013043590.1 or WP_013044110.1 or WP_013044678.1

17. 3-oxoacyl-[acyl-carrier-protein] reductase (n-C12:0), EC 2.3.1.86
   3-Oxododecanoyl-[acyl-carrier protein] + H+ + NADPH <=> (R)-3-Hydroxydodecanoyl-[acyl-carrier protein] + NADP+  (cytosol)
   Genes: WP_013043061.1 or WP_013044165.1 or WP_013044596.1

18. 3-hydroxyacyl-[acyl-carrier-protein] dehydratase (n-C12:0), EC 4.2.1.59
   (R)-3-Hydroxydodecanoyl-[acyl-carrier protein] => H2O + Trans-Dodec-2-enoyl-[acyl-carrier protein]  (cytosol)
   Genes: WP_013043643.1

19. Enoyl-[acyl-carrier-protein] reductase (NADH) (n-C12:0), EC 2.3.1.-
   H+ + NADH + Trans-Dodec-2-enoyl-[acyl-carrier protein] => Dodecanoyl-ACP (n-C12:0ACP) + NAD+  (cytosol)
   Genes: WP_041746265.1 or WP_052293202.1

20. 3-oxoacyl-[acyl-carrier-protein] synthase (n-C14:0), EC 2.3.1.86
   Dodecanoyl-ACP (n-C12:0ACP) + H+ + Malonyl-[acyl-carrier protein] => 3-Oxotetradecanoyl-[acyl-carrier protein] + Acyl carrier protein + CO2  (cytosol)
   Genes: WP_013043059.1 or WP_013043590.1 or WP_013044110.1 or WP_013044678.1

21. 3-oxoacyl-[acyl-carrier-protein] reductase (n-C14:0), EC 2.3.1.86
   3-Oxotetradecanoyl-[acyl-carrier protein] + H+ + NADPH <=> (R)-3-Hydroxytetradecanoyl-[acyl-carrier protein] + NADP+  (cytosol)
   Genes: WP_013043061.1 or WP_013044165.1 or WP_013044596.1

22. 3-hydroxyacyl-[acyl-carrier-protein] dehydratase (n-C14:0), EC 4.2.1.59
   (R)-3-Hydroxytetradecanoyl-[acyl-carrier protein] => H2O + Trans-Tetradec-2-enoyl-[acyl-carrier protein]  (cytosol)
   Genes: WP_013043643.1

23. Enoyl-[acyl-carrier-protein] reductase (NADH) (n-C14:0), EC 2.3.1.-
   H+ + NADH + Trans-Tetradec-2-enoyl-[acyl-carrier protein] => Myristoyl-ACP (n-C14:0ACP) + NAD+  (cytosol)
   Genes: WP_041746265.1 or WP_052293202.1

24. 3-oxoacyl-[acyl-carrier-protein] synthase (n-C16:0), EC 2.3.1.86
   H+ + Malonyl-[acyl-carrier protein] + Myristoyl-ACP (n-C14:0ACP) => 3-Oxohexadecanoyl-[acyl-carrier protein] + Acyl carrier protein + CO2  (cytosol)
   Genes: WP_013043059.1 or WP_013043590.1 or WP_013044110.1 or WP_013044678.1

25. 3-oxoacyl-[acyl-carrier-protein] reductase (n-C16:0), EC 2.3.1.86
   3-Oxohexadecanoyl-[acyl-carrier protein] + H+ + NADPH <=> R-3-hydroxypalmitoyl-[acyl-carrier protein] + NADP+  (cytosol)
   Genes: WP_013043061.1 or WP_013044165.1 or WP_013044596.1

26. 3-hydroxyacyl-[acyl-carrier-protein] dehydratase (n-C16:0), EC 4.2.1.59
   R-3-hydroxypalmitoyl-[acyl-carrier protein] => H2O + Trans-Hexadec-2-enoyl-[acyl-carrier protein]  (cytosol)
   Genes: WP_013043643.1

27. Enoyl-[acyl-carrier-protein] reductase (NADH) (n-C16:0), EC 1.3.1.9
   H+ + NADH + Trans-Hexadec-2-enoyl-[acyl-carrier protein] => NAD+ + Palmitoyl-ACP (n-C16:0ACP)  (cytosol)
   Genes: WP_041746265.1 or WP_052293202.1

28. 3-oxoacyl-[acyl-carrier-protein] synthase (n-C18:0), EC 2.3.1.41
   H+ + Malonyl-[acyl-carrier protein] + Palmitoyl-ACP (n-C16:0ACP) => 3-Oxooctadecanoyl-[acyl-carrier protein] + Acyl carrier protein + CO2  (cytosol)
   Genes: WP_013043059.1 or WP_013043590.1 or WP_013044110.1 or WP_013044678.1

29. 3-oxoacyl-[acyl-carrier-protein] reductase (n-C18:0), EC 1.1.1.100
   3-Oxooctadecanoyl-[acyl-carrier protein] + H+ + NADPH <=> (R)-3-Hydroxyoctadecanoyl-[acyl-carrier protein] + NADP+  (cytosol)
   Genes: WP_013043061.1 or WP_013044165.1 or WP_013044596.1

30. 3-hydroxyacyl-[acyl-carrier-protein] dehydratase (n-C18:0), EC 4.2.1.61
   (R)-3-Hydroxyoctadecanoyl-[acyl-carrier protein] => H2O + Trans-octadec-2-enoyl-[acyl-carrier protein]  (cytosol)
   Genes: WP_013043643.1

31. Enoyl-[acyl-carrier-protein] reductase (NADH) (n-C18:0), EC 1.3.1.9
   H+ + NADH + Trans-octadec-2-enoyl-[acyl-carrier protein] => NAD+ + Octadecanoyl-ACP (n-C18:0ACP)  (cytosol)
   Genes: WP_041746265.1 or WP_052293202.1

32. Enoyl-[acyl-carrier-protein] reductase (NADPH) (n-C18:0), EC 1.3.1.10
   H+ + NADPH + Trans-octadec-2-enoyl-[acyl-carrier protein] => NADP+ + Octadecanoyl-ACP (n-C18:0ACP)  (cytosol)
   Genes: WP_052293202.1

33. Acyl-[acyl-carrier-protein] synthetase (n-C14:0), EC 6.2.1.20
   Acyl carrier protein + ATP + Tetradecanoate (n-C14:0) => AMP + Myristoyl-ACP (n-C14:0ACP) + Diphosphate  (cytosol)
   Genes: WP_013044770.1

34. Acyl-[acyl-carrier-protein] synthetase  (n-C14:1), EC 6.2.1.20
   Acyl carrier protein + ATP + Tetradecenoate (n-C14:1) => AMP + Diphosphate + Cis-tetradec-7-enoyl-[acyl-carrier protein] (n-C14:1)  (cytosol)
   Genes: WP_013044770.1

35. 3-oxoacyl-[acyl-carrier-protein] synthase (n-C16:1), EC 2.3.1.41
   H+ + Malonyl-[acyl-carrier protein] + Cis-tetradec-7-enoyl-[acyl-carrier protein] (n-C14:1) => 3-oxo-cis-palm-9-eoyl-[acyl-carrier protein] + Acyl carrier protein + CO2  (cytosol)
   Genes: WP_013043059.1 or WP_013044110.1 or WP_013044678.1

36. 3-oxoacyl-[acyl-carrier-protein] reductase (n-C16:1), EC 1.1.1.100
   3-oxo-cis-palm-9-eoyl-[acyl-carrier protein] + H+ + NADPH => (R)-3-hydroxy-cis-palm-9-eoyl-[acyl-carrier protein] + NADP+  (cytosol)
   Genes: WP_013043061.1 or WP_013044165.1 or WP_013044596.1

37. 3-hydroxyacyl-[acyl-carrier-protein] dehydratase (n-C16:1), EC 4.2.1.61
   (R)-3-hydroxy-cis-palm-9-eoyl-[acyl-carrier protein] => H2O + Trans-3-cis-9-palmitoleoyl-[acyl-carrier protein]  (cytosol)
   Genes: WP_013043643.1

38. Enoyl-[acyl-carrier-protein] reductase (NADH) (n-C16:1), EC 1.3.1.9
   H+ + NADH + Trans-3-cis-9-palmitoleoyl-[acyl-carrier protein] => Cis-hexadec-9-enoyl-[acyl-carrier protein] (n-C16:1) + NAD+  (cytosol)
   Genes: WP_041746265.1 or WP_052293202.1

39. 3-oxoacyl-[acyl-carrier-protein] synthase (n-C18:1), EC 2.3.1.179
   H+ + Cis-hexadec-9-enoyl-[acyl-carrier protein] (n-C16:1) + Malonyl-[acyl-carrier protein] => 3-oxo-cis-vacc-11-enoyl-[acyl-carrier protein] + Acyl carrier protein + CO2  (cytosol)
   Genes: WP_013043059.1 or WP_013043590.1 or WP_013044110.1 or WP_013044678.1

40. 3-oxoacyl-[acyl-carrier-protein] reductase (n-C18:1), EC 1.1.1.100
   3-oxo-cis-vacc-11-enoyl-[acyl-carrier protein] + H+ + NADPH => (R)-3-hydroxy-cis-vacc-11-enoyl-[acyl-carrier protein] + NADP+  (cytosol)
   Genes: WP_013043061.1 or WP_013044165.1 or WP_013044596.1

41. 3-hydroxyacyl-[acyl-carrier-protein] dehydratase (n-C18:1), EC 4.2.1.61
   (R)-3-hydroxy-cis-vacc-11-enoyl-[acyl-carrier protein] => H2O + Trans-3-cis-11-vacceoyl-[acyl-carrier protein]  (cytosol)
   Genes: WP_013043643.1

42. Enoyl-[acyl-carrier-protein] reductase (NADH) (n-C18:1), EC 1.3.1.9
   H+ + NADH + Trans-3-cis-11-vacceoyl-[acyl-carrier protein] => NAD+ + Cis-octadec-11-enoyl-[acyl-carrier protein] (n-C18:1)  (cytosol)
   Genes: WP_041746265.1 or WP_052293202.1

43. Enoyl-[acyl-carrier-protein] reductase (NADPH) (n-C18:1), EC 1.3.1.10
   H+ + NADPH + Trans-3-cis-11-vacceoyl-[acyl-carrier protein] => NADP+ + Cis-octadec-11-enoyl-[acyl-carrier protein] (n-C18:1)  (cytosol)
   Genes: WP_052293202.1

44. Acyl-[acyl-carrier-protein] synthetase  (n-C16:0), EC 6.2.1.20
   Acyl carrier protein + ATP + Hexadecanoate (n-C16:0) => AMP + Palmitoyl-ACP (n-C16:0ACP) + Diphosphate  (cytosol)
   Genes: WP_013044770.1

45. Acyl-[acyl-carrier-protein] synthetase  (n-C16:1)
   Acyl carrier protein + ATP + Hexadecenoate (n-C16:1) => AMP + Cis-hexadec-9-enoyl-[acyl-carrier protein] (n-C16:1) + Diphosphate  (cytosol)
   Genes: WP_013044770.1

46. Acyl-[acyl-carrier-protein] synthetase  (n-C18:1)
   Acyl carrier protein + ATP + Octadecenoate (n-C18:1) => AMP + Cis-octadec-11-enoyl-[acyl-carrier protein] (n-C18:1) + Diphosphate  (cytosol)
   Genes: WP_013044770.1

47. Acyl-[acyl-carrier-protein] synthetase  (n-C18:0), EC 6.2.1.20
   Acyl carrier protein + ATP + Octadecanoate (n-C18:0) => AMP + Octadecanoyl-ACP (n-C18:0ACP) + Diphosphate  (cytosol)
   Genes: WP_013044770.1

48. Acyl-[acyl-carrier-protein] synthetase  (n-C12:0), EC 6.2.1.
   Acyl carrier protein + ATP + Dodecanoate (n-C12:0) => AMP + Dodecanoyl-ACP (n-C12:0ACP) + Diphosphate  (cytosol)
   Genes: WP_013044770.1

49. Acyl-[acyl-carrier-protein] synthetase  (n-C10:0), EC 6.2.1.20
   Acyl carrier protein + ATP + Decanoate (n-C10:0) => AMP + Decanoyl-ACP (n-C10:0ACP) + Diphosphate  (cytosol)
   Genes: WP_013044770.1

50. Fatty-acyl-ACP hydrolase, EC 3.1.2.21
   Decanoyl-ACP (n-C10:0ACP) + H2O => Acyl carrier protein + Decanoate (n-C10:0) + H+  (cytosol)

51. Acyl-[acyl-carrier-protein] synthetase  (n-C8:0), EC 6.2.1.
   Acyl carrier protein + ATP + Octanoate (n-C8:0) => AMP + Octanoyl-ACP (n-C8:0ACP) + Diphosphate  (cytosol)
   Genes: WP_013044770.1

52. Fatty-acyl-ACP hydrolase, EC 3.1.2.21
   H2O + Octanoyl-ACP (n-C8:0ACP) => Acyl carrier protein + H+ + Octanoate (n-C8:0)  (cytosol)

53. Enoyl-[acyl-carrier-protein] reductase (NADPH) (n-C16:1), EC 1.3.1.10
   H+ + NADPH + Trans-3-cis-9-palmitoleoyl-[acyl-carrier protein] => Cis-hexadec-9-enoyl-[acyl-carrier protein] (n-C16:1) + NADP+  (cytosol)
   Genes: WP_052293202.1

54. Enoyl-[acyl-carrier-protein] reductase (NADPH) (n-C16:0), EC 1.3.1.10
   H+ + NADPH + Trans-Hexadec-2-enoyl-[acyl-carrier protein] => NADP+ + Palmitoyl-ACP (n-C16:0ACP)  (cytosol)
   Genes: WP_052293202.1

55. Enoyl-[acyl-carrier-protein] reductase (NADPH) (n-C14:0), EC 2.3.1.86
   H+ + NADPH + Trans-Tetradec-2-enoyl-[acyl-carrier protein] => Myristoyl-ACP (n-C14:0ACP) + NADP+  (cytosol)
   Genes: WP_052293202.1

56. Enoyl-[acyl-carrier-protein] reductase (NADPH) (n-C12:0), EC 2.3.1.86
   H+ + NADPH + Trans-Dodec-2-enoyl-[acyl-carrier protein] => Dodecanoyl-ACP (n-C12:0ACP) + NADP+  (cytosol)
   Genes: WP_052293202.1

57. Enoyl-[acyl-carrier-protein] reductase (NADPH) (n-C10:0), EC 2.3.1.86
   H+ + NADPH + Trans-Dec-2-enoyl-[acyl-carrier protein] => Decanoyl-ACP (n-C10:0ACP) + NADP+  (cytosol)
   Genes: WP_052293202.1

58. Trans-2-decenoyl-ACP isomerase
   Trans-Dec-2-enoyl-[acyl-carrier protein] <=> Cis-dec-3-enoyl-[acyl-carrier protein] (n-C10:1)  (cytosol)

59. 3-oxoacyl-[acyl-carrier-protein] synthase (n-C12:1), EC 2.3.1.41
   Cis-dec-3-enoyl-[acyl-carrier protein] (n-C10:1) + H+ + Malonyl-[acyl-carrier protein] => 3-oxo-cis-dodec-5-enoyl-[acyl-carrier protein] + Acyl carrier protein + CO2  (cytosol)
   Genes: WP_013043059.1 or WP_013044110.1 or WP_013044678.1

60. 3-oxoacyl-[acyl-carrier-protein] reductase (n-C12:1), EC 1.1.1.100
   3-oxo-cis-dodec-5-enoyl-[acyl-carrier protein] + H+ + NADPH => (R)-3-hydroxy-cis-dodec-5-enoyl-[acyl-carrier protein] + NADP+  (cytosol)
   Genes: WP_013043061.1 or WP_013044165.1 or WP_013044596.1

61. 3-hydroxyacyl-[acyl-carrier-protein] dehydratase (n-C12:1), EC 4.2.1.61
   (R)-3-hydroxy-cis-dodec-5-enoyl-[acyl-carrier protein] => H2O + Trans-3-cis-5-dodecenoyl-[acyl-carrier protein]  (cytosol)
   Genes: WP_013043643.1

62. Enoyl-[acyl-carrier-protein] reductase (NADH) (n-C12:1), EC 1.3.1.9
   H+ + NADH + Trans-3-cis-5-dodecenoyl-[acyl-carrier protein] => Cis-dodec-5-enoyl-[acyl-carrier protein] (n-C12:1) + NAD+  (cytosol)
   Genes: WP_041746265.1 or WP_052293202.1

63. 3-oxoacyl-[acyl-carrier-protein] synthase (n-C14:1), EC 2.3.1.41
   Cis-dodec-5-enoyl-[acyl-carrier protein] (n-C12:1) + H+ + Malonyl-[acyl-carrier protein] => 3-oxo-cis-myristol-7-eoyl-[acyl-carrier protein] + Acyl carrier protein + CO2  (cytosol)
   Genes: WP_013043059.1 or WP_013044110.1 or WP_013044678.1

64. 3-oxoacyl-[acyl-carrier-protein] reductase (n-C14:1), EC 1.1.1.100
   3-oxo-cis-myristol-7-eoyl-[acyl-carrier protein] + H+ + NADPH => (R)-3-hydroxy-cis-myristol-7-eoyl-[acyl-carrier protein] + NADP+  (cytosol)
   Genes: WP_013043061.1 or WP_013044165.1 or WP_013044596.1

65. 3-hydroxyacyl-[acyl-carrier-protein] dehydratase (n-C14:1), EC 4.2.1.61
   (R)-3-hydroxy-cis-myristol-7-eoyl-[acyl-carrier protein] => H2O + Trans-3-cis-7-myristoleoyl-[acyl-carrier protein]  (cytosol)
   Genes: WP_013043643.1

66. Enoyl-[acyl-carrier-protein] reductase (NADH) (n-C14:1), EC 1.3.1.9
   H+ + NADH + Trans-3-cis-7-myristoleoyl-[acyl-carrier protein] => NAD+ + Cis-tetradec-7-enoyl-[acyl-carrier protein] (n-C14:1)  (cytosol)
   Genes: WP_041746265.1 or WP_052293202.1

67. Enoyl-[acyl-carrier-protein] reductase (NADPH) (n-C14:1), EC 1.3.1.10
   H+ + NADPH + Trans-3-cis-7-myristoleoyl-[acyl-carrier protein] => NADP+ + Cis-tetradec-7-enoyl-[acyl-carrier protein] (n-C14:1)  (cytosol)
   Genes: WP_052293202.1

68. Enoyl-[acyl-carrier-protein] reductase (NADPH) (n-C12:1), EC 1.3.1.10
   H+ + NADPH + Trans-3-cis-5-dodecenoyl-[acyl-carrier protein] => Cis-dodec-5-enoyl-[acyl-carrier protein] (n-C12:1) + NADP+  (cytosol)
   Genes: WP_052293202.1

69. Enoyl-[acyl-carrier-protein] reductase (NADPH) (n-C8:0), EC 2.3.1.86
   H+ + NADPH + Trans-Oct-2-enoyl-[acyl-carrier protein] => NADP+ + Octanoyl-ACP (n-C8:0ACP)  (cytosol)
   Genes: WP_052293202.1

70. Enoyl-[acyl-carrier-protein] reductase (NADPH) (n-C6:0), EC 2.3.1.86
   H+ + NADPH + Trans-Hex-2-enoyl-[acyl-carrier protein] => Hexanoyl-ACP (n-C6:0ACP) + NADP+  (cytosol)
   Genes: WP_052293202.1

71. Enoyl-[acyl-carrier-protein] reductase (NADPH) (n-C4:0), EC 2.3.1.86
   But-2-enoyl-[acyl-carrier protein] + H+ + NADPH => Butyryl-ACP (n-C4:0ACP) + NADP+  (cytosol)
   Genes: WP_052293202.1

72. D-alanine-D-alanine ligase (reversible), EC 6.3.2.4
   2 D-Alanine + ATP <=> ADP + D-Alanyl-D-alanine + H+ + Phosphate  (cytosol)
   Genes: WP_013044803.1

73. UDP-N-acetylmuramoyl-L-alanyl-D-glutamyl-meso-2,6-diaminopimeloyl-D-alanyl-D-alanine synthetase, EC 6.3.2.10
   D-Alanyl-D-alanine + ATP + UDP-N-acetylmuramoyl-L-alanyl-D-gamma-glutamyl-meso-2,6-diaminopimelate => ADP + H+ + Phosphate + UDP-N-acetylmuramoyl-L-alanyl-D-glutamyl-meso-2,6-diaminopimeloyl-D-alanyl-D-alanine  (cytosol)
   Genes: WP_083777482.1

74. Phospho-N-acetylmuramoyl-pentapeptide-transferase (meso-2,6-diaminopimelate), EC 2.7.8.13
   Undecaprenyl phosphate + UDP-N-acetylmuramoyl-L-alanyl-D-glutamyl-meso-2,6-diaminopimeloyl-D-alanyl-D-alanine => Undecaprenyl-diphospho-N-acetylmuramoyl-L-alanyl-D-glutamyl-meso-2,6-diaminopimeloyl-D-alanyl-D-alanine + UMP  (cytosol)
   Genes: WP_013044797.1

75. UDP-N-acetylglucosamine-N-acetylmuramyl-(pentapeptide)pyrophosphoryl-undecaprenol N-acetylglucosamine transferase, EC 2.4.1.227
   UDP-N-acetyl-D-glucosamine + Undecaprenyl-diphospho-N-acetylmuramoyl-L-alanyl-D-glutamyl-meso-2,6-diaminopimeloyl-D-alanyl-D-alanine => H+ + Undecaprenyl-diphospho-N-acetylmuramoyl-(N-acetylglucosamine)-L-ala-D-glu-meso-2,6-diaminopimeloyl-D-ala-D-ala + UDP  (cytosol)
   Genes: WP_013044801.1

76. Fatty-acid-CoA ligase (dodecanoate transport via vectoral Co-A coupling)
   ATP [cytosol] + CoA [cytosol] + Dodecanoate (n-C12:0) [periplasm] + H+ [periplasm] => AMP [cytosol] + Dodecanoyl-CoA (n-C12:0CoA) [cytosol] + H+ [cytosol] + Diphosphate [cytosol]
   Genes: WP_013044114.1

77. Fatty-acid-CoA ligase (tetradecanoate transport via vectoral Co-A coupling)
   ATP [cytosol] + CoA [cytosol] + H+ [periplasm] + Tetradecanoate (n-C14:0) [periplasm] => AMP [cytosol] + H+ [cytosol] + Diphosphate [cytosol] + Tetradecanoyl-CoA (n-C14:0CoA) [cytosol]
   Genes: WP_013044114.1

78. Fatty-acid-CoA thioesterase (tetradecanoate), EC 3.1.2.2
   H2O + Tetradecanoyl-CoA (n-C14:0CoA) => CoA + H+ + Tetradecanoate (n-C14:0)  (cytosol)

79. Fatty-acid-CoA ligase (tetradecenoate transport via vectoral Co-A coupling)
   ATP [cytosol] + CoA [cytosol] + H+ [periplasm] + Tetradecenoate (n-C14:1) [periplasm] => AMP [cytosol] + H+ [cytosol] + Diphosphate [cytosol] + Tetradecenoyl-CoA (n-C14:1CoA) [cytosol]
   Genes: WP_013044114.1

80. Fatty-acid-CoA ligase (hexadecanoate transport via vectoral Co-A coupling)
   ATP [cytosol] + CoA [cytosol] + H+ [periplasm] + Hexadecanoate (n-C16:0) [periplasm] => AMP [cytosol] + H+ [cytosol] + Palmitoyl-CoA (n-C16:0CoA) [cytosol] + Diphosphate [cytosol]
   Genes: WP_013044114.1

81. Fatty-acid-CoA thioesterase (hexadecanoate), EC 3.1.2.22
   H2O + Palmitoyl-CoA (n-C16:0CoA) => CoA + H+ + Hexadecanoate (n-C16:0)  (cytosol)

82. Fatty-acid-CoA ligase (hexadecenoate transport via vectoral Co-A coupling)
   ATP [cytosol] + CoA [cytosol] + H+ [periplasm] + Hexadecenoate (n-C16:1) [periplasm] => AMP [cytosol] + H+ [cytosol] + Hexadecenoyl-CoA (n-C16:1CoA) [cytosol] + Diphosphate [cytosol]
   Genes: WP_013044114.1

83. Fatty-acid-CoA thioesterase (hexadecenoate)
   H2O + Hexadecenoyl-CoA (n-C16:1CoA) => CoA + H+ + Hexadecenoate (n-C16:1)  (cytosol)

84. Fatty-acid-CoA ligase (octadecanoate transport via vectoral Co-A coupling)
   ATP [cytosol] + CoA [cytosol] + H+ [periplasm] + Octadecanoate (n-C18:0) [periplasm] => AMP [cytosol] + H+ [cytosol] + Diphosphate [cytosol] + Stearoyl-CoA (n-C18:0CoA) [cytosol]
   Genes: WP_013044114.1

85. Fatty-acid-CoA ligase (octadecenoate transport via vectoral Co-A coupling)
   ATP [cytosol] + CoA [cytosol] + H+ [periplasm] + Octadecenoate (n-C18:1) [periplasm] => AMP [cytosol] + H+ [cytosol] + Octadecenoyl-CoA (n-C18:1CoA) [cytosol] + Diphosphate [cytosol]
   Genes: WP_013044114.1

86. Fatty-acid-CoA thioesterase (octadecenoate)
   H2O + Octadecenoyl-CoA (n-C18:1CoA) => CoA + H+ + Octadecenoate (n-C18:1)  (cytosol)

87. Fatty-acid-CoA ligase (hexanoate transport via vectoral Co-A coupling)
   ATP [cytosol] + CoA [cytosol] + H+ [periplasm] + Hexanoate (n-C6:0) [periplasm] => AMP [cytosol] + H+ [cytosol] + Hexanoyl-CoA (n-C6:0CoA) [cytosol] + Diphosphate [cytosol]
   Genes: WP_013044114.1

88. Fatty-acid-CoA ligase (octanoate transport via vectoral Co-A coupling)
   ATP [cytosol] + CoA [cytosol] + H+ [periplasm] + Octanoate (n-C8:0) [periplasm] => AMP [cytosol] + H+ [cytosol] + Octanoyl-CoA (n-C8:0CoA) [cytosol] + Diphosphate [cytosol]
   Genes: WP_013044114.1

89. Glucosamine-1-phosphate N-acetyltransferase, EC 2.3.1.157
   Acetyl-CoA + D-Glucosamine 1-phosphate => N-Acetyl-D-glucosamine 1-phosphate + CoA + H+  (cytosol)
   Genes: WP_013042797.1

90. UDP-N-acetylglucosamine diphosphorylase, EC 2.7.7.23
   N-Acetyl-D-glucosamine 1-phosphate + H+ + UTP => Diphosphate + UDP-N-acetyl-D-glucosamine  (cytosol)
   Genes: WP_013042797.1

91. UDP-N-acetylglucosamine 1-carboxyvinyltransferase, EC 2.5.1.7
   Phosphoenolpyruvate + UDP-N-acetyl-D-glucosamine => Phosphate + UDP-N-acetyl-3-O-(1-carboxyvinyl)-D-glucosamine  (cytosol)
   Genes: WP_013043694.1

92. UDP-N-acetylenolpyruvoylglucosamine reductase, EC 1.3.1.98
   H+ + NADPH + UDP-N-acetyl-3-O-(1-carboxyvinyl)-D-glucosamine => NADP+ + UDP-N-acetylmuramate  (cytosol)
   Genes: WP_083777499.1

93. UDP-N-acetylmuramoyl-L-alanine synthetase, EC 6.3.2.8
   L-Alanine + ATP + UDP-N-acetylmuramate => ADP + H+ + Phosphate + UDP-N-acetylmuramoyl-L-alanine  (cytosol)
   Genes: WP_083777499.1

94. UDP-N-acetylmuramoyl-L-alanyl-D-glutamate synthetase, EC 6.3.2.9
   ATP + D-Glutamate + UDP-N-acetylmuramoyl-L-alanine => ADP + H+ + Phosphate + UDP-N-acetylmuramoyl-L-alanyl-D-glutamate  (cytosol)
   Genes: WP_013044798.1

95. UDP-N-acetylmuramoyl-L-alanyl-D-glutamyl-meso-2,6-diaminopimelate synthetase, EC 6.3.2.13
   Meso-2,6-Diaminoheptanedioate + ATP + UDP-N-acetylmuramoyl-L-alanyl-D-glutamate => ADP + H+ + Phosphate + UDP-N-acetylmuramoyl-L-alanyl-D-gamma-glutamyl-meso-2,6-diaminopimelate  (cytosol)
   Genes: WP_013044795.1

96. Alpha-D-glucose cytidylyltransferase, EC 2.7.7.33
   CTP + D-Glucose 1-phosphate + H+ <=> Diphosphate + CDP-glucose  (cytosol)
   Genes: WP_013042150.1

97. CDP glucose 4 6 dehydratase, EC 4.2.1.45
   CDP-glucose => H2O + CDP-4-dehydro-6-deoxy-D-glucose  (cytosol)

98. CDP 4 dehydro 6 deoxyglucose reductase
   H+ + NADH + CDP-4-dehydro-6-deoxy-D-glucose => H2O + NAD+ + CDP-4-dehydro-3-6-dideoxy-D-glucose  (cytosol)

99. CDP abequose synthase
   H+ + NADH + CDP-4-dehydro-3-6-dideoxy-D-glucose => NAD+ + CDP-abequose  (cytosol)

100. Glucose-1-phosphate thymidylyltransferase, EC 2.7.7.24
   DTTP + D-Glucose 1-phosphate + H+ => DTDPglucose + Diphosphate  (cytosol)
   Genes: WP_013042150.1

101. DTDPglucose 4,6-dehydratase, EC 4.2.1.46
   DTDPglucose => DTDP-4-dehydro-6-deoxy-D-glucose + H2O  (cytosol)
   Genes: WP_013042557.1 or WP_013044292.1

102. DTDP-4-dehydrorhamnose 3,5-epimerase, EC 5.1.3.13
   DTDP-4-dehydro-6-deoxy-D-glucose => DTDP-4-dehydro-6-deoxy-L-mannose  (cytosol)
   Genes: WP_013042152.1

103. DTDP-4-dehydrorhamnose reductase, EC 1.1.1.133
   DTDP-4-dehydro-6-deoxy-L-mannose + H+ + NADPH => DTDP-L-rhamnose + NADP+  (cytosol)
   Genes: WP_052293158.1

104. UTP-glucose-1-phosphate uridylyltransferase (irreversible), EC 2.7.7.9
   D-Glucose 1-phosphate + H+ + UTP => Diphosphate + UDPglucose  (cytosol)
   Genes: WP_013043556.1 or WP_041745002.1

105. UDPglucose 6-dehydrogenase, EC 1.1.1.22
   H2O + 2 NAD+ + UDPglucose => 3 H+ + 2 NADH + UDP-D-glucuronate  (cytosol)
   Genes: WP_013043308.1

106. Glutamine-fructose-6-phosphate transaminase, EC 2.6.1.16
   D-Fructose 6-phosphate + L-Glutamine => D-Glucosamine 6-phosphate + L-Glutamate  (cytosol)
   Genes: WP_041745113.1

107. Phosphoglucosamine mutase, EC 5.4.2.10
   D-Glucosamine 1-phosphate <=> D-Glucosamine 6-phosphate  (cytosol)
   Genes: WP_013044684.1

108. Mannose-1-phosphate guanylyltransferase (GDP), EC 2.7.7.22
   GDP + H+ + D-Mannose 1-phosphate => GDP-D-mannose + Phosphate  (cytosol)
   Genes: WP_013044230.1

109. Myo-inositol 1-phosphatase, EC 3.1.3.25
   H2O + 1D-myo-Inositol 1-phosphate => Myo-Inositol + Phosphate  (cytosol)
   Genes: WP_013041993.1 or WP_013042001.1 or WP_013043261.1 or WP_013043512.1

110. O-antigen Acetyl-Transferase
   Acetyl-CoA + Undecaprenyl diphosphate galactose-rhamnose-mannose-abequose => CoA + Undecaprenyl diphosphate galactose-rhamnose-mannose-abequose-acetyl  (cytosol)

111. Undecaprenyl-diphosphatase
   H2O + Undecaprenyl diphosphate => H+ + Phosphate + Undecaprenyl phosphate  (cytosol)
   Genes: WP_041746334.1

112. Undecaprenyl phosphate 4-amino-4-deoxy L-arabinose synthase
   Undecaprenyl phosphate + Uridine 5''-diphospho-{beta}-4-deoxy-4-amino-L-arabinose => Undecaprenyl phosphate-4-amino-4-deoxy-L-arabinose + UDP  (cytosol)
   Genes: WP_013044040.1

113. Undecaprenyl-diphosphatase (periplasm)
   H2O + Undecaprenyl diphosphate => H+ + Phosphate + Undecaprenyl phosphate  (extracellular space)
   Genes: WP_041746334.1